Glycolysis / Gluconeogenesis - Thermobifida fusca
KEGG pathway tfu00010
Organism: Thermobifida fusca (Prokaryotes > Bacteria > Actinomycetota > Thermobifida)
Projected from a reference pathway through KEGG orthologs, so not all of it need apply to this organism.
Class: Metabolism > Carbohydrate metabolism

Glycolysis is the process of converting glucose into pyruvate and generating small amounts of ATP (energy) and NADH (reducing power). It is a central pathway that produces important precursor metabolites: six-carbon compounds of glucose-6P and fructose-6P and three-carbon compounds of glycerone-P, glyceraldehyde-3P, glycerate-3P, phosphoenolpyruvate, and pyruvate. Acetyl-CoA, another important precursor metabolite, is produced by oxidative decarboxylation of pyruvate. When the enzyme genes of this pathway are examined in completely sequenced genomes, the reaction steps of three-carbon compounds from glycerone-P to pyruvate form a conserved core module, which is found in almost all organisms and which sometimes contains operon structures in bacterial genomes. Gluconeogenesis is a synthesis pathway of glucose from noncarbohydrate precursors. It is essentially a reversal of glycolysis with minor variations of alternative paths.

[Glycolysis (Embden-Meyerhof pathway), glucose => pyruvate (module M00001, complete in this genome)]
Step 1: alpha-D-Glucose => alpha-D-Glucose 6-phosphate. ATP + alpha-D-Glucose <=> ADP + alpha-D-Glucose 6-phosphate (R01786, EC 2.7.1.2). Catalysed by glucokinase: Tfu_0273, Tfu_1033. Alternatively: Polyphosphate + alpha-D-Glucose <=> Polyphosphate + alpha-D-Glucose 6-phosphate (R02189, EC 2.7.1.63). Catalysed by polyphosphate glucokinase: Tfu_1811.
Step 2: alpha-D-Glucose 6-phosphate <=> D-Fructose 6-phosphate (R13199, EC 5.3.1.9). Catalysed by glucose-6-phosphate isomerase: Tfu_2004.
Step 3: D-Fructose 6-phosphate => D-Fructose 1,6-bisphosphate. ATP + D-Fructose 6-phosphate <=> ADP + D-Fructose 1,6-bisphosphate (R00756, EC 2.7.1.11). Catalysed by ATP-dependent phosphofructokinase / diphosphate-dependent phosphofructokinase: Tfu_1037.
Step 4: D-Fructose 1,6-bisphosphate <=> Glycerone phosphate + D-Glyceraldehyde 3-phosphate (R01068, EC 4.1.2.13). Catalysed by fructose-bisphosphate aldolase, class II: Tfu_3010.
Step 5: Glycerone phosphate <=> D-Glyceraldehyde 3-phosphate. D-Glyceraldehyde 3-phosphate <=> Glycerone phosphate (R01015, EC 5.3.1.1). Catalysed by triosephosphate isomerase (TIM): Tfu_2015.
Step 6: D-Glyceraldehyde 3-phosphate <=> 3-Phospho-D-glyceroyl phosphate. D-Glyceraldehyde 3-phosphate + Orthophosphate + NAD+ <=> 3-Phospho-D-glyceroyl phosphate + NADH + H+ (R01061, EC 1.2.1.12). Catalysed by glyceraldehyde 3-phosphate dehydrogenase (phosphorylating): Tfu_2017.
Step 7: 3-Phospho-D-glyceroyl phosphate <=> 3-Phospho-D-glycerate. ATP + 3-Phospho-D-glycerate <=> ADP + 3-Phospho-D-glyceroyl phosphate (R01512, EC 2.7.2.3). Catalysed by phosphoglycerate kinase: Tfu_2016.
Step 8: 3-Phospho-D-glycerate <=> 2-Phospho-D-glycerate. 2-Phospho-D-glycerate <=> 3-Phospho-D-glycerate (R01518, EC 5.4.2.11). Catalysed by 2,3-bisphosphoglycerate-dependent phosphoglycerate mutase: Tfu_2911.
Step 9: 2-Phospho-D-glycerate <=> Phosphoenolpyruvate. 2-Phospho-D-glycerate <=> Phosphoenolpyruvate + H2O (R00658, EC 4.2.1.11). Catalysed by enolase 1/2/3: Tfu_0428.
Step 10: Phosphoenolpyruvate => Pyruvate. ATP + Pyruvate <=> ADP + Phosphoenolpyruvate (R00200, EC 2.7.1.40). Catalysed by pyruvate kinase: Tfu_1179.

[Gluconeogenesis, oxaloacetate => fructose-6P (module M00003, complete in this genome)]
Step 1: Oxaloacetate => Phosphoenolpyruvate. GTP + Oxaloacetate <=> GDP + Phosphoenolpyruvate + CO2 (R00431, EC 4.1.1.32). Catalysed by phosphoenolpyruvate carboxykinase (GTP): Tfu_0083. Alternatively: ITP + Oxaloacetate <=> IDP + Phosphoenolpyruvate + CO2 (R00726, EC 4.1.1.32). Catalysed by phosphoenolpyruvate carboxykinase (GTP): Tfu_0083.
Step 2: Phosphoenolpyruvate <=> 2-Phospho-D-glycerate. Reaction R00658 (Tfu_0428), as in step 9 of module M00001.
Step 3: 2-Phospho-D-glycerate <=> 3-Phospho-D-glycerate. Reaction R01518 (Tfu_2911), as in step 8 of module M00001.
Step 4: 3-Phospho-D-glycerate <=> 3-Phospho-D-glyceroyl phosphate. Reaction R01512 (Tfu_2016), as in step 7 of module M00001.
Step 5: 3-Phospho-D-glyceroyl phosphate <=> D-Glyceraldehyde 3-phosphate. Reaction R01061 (Tfu_2017), as in step 6 of module M00001.
Step 6: D-Glyceraldehyde 3-phosphate <=> Glycerone phosphate. Reaction R01015 (Tfu_2015), as in step 5 of module M00001.
Step 7: Glycerone phosphate + D-Glyceraldehyde 3-phosphate <=> D-Fructose 1,6-bisphosphate. Reaction R01068 (Tfu_3010), as in step 4 of module M00001.
Step 8: D-Fructose 1,6-bisphosphate => D-Fructose 6-phosphate. D-Fructose 1,6-bisphosphate + H2O <=> D-Fructose 6-phosphate + Orthophosphate (R00762, EC 3.1.3.11). Catalysed by fructose-1,6-bisphosphatase II: Tfu_0464.

[Pyruvate oxidation, pyruvate => acetyl-CoA (module M00307, complete in this genome)]
Step 1: Pyruvate + Thiamin diphosphate => 2-(alpha-Hydroxyethyl)thiamine diphosphate. Pyruvate + Thiamin diphosphate <=> 2-(alpha-Hydroxyethyl)thiamine diphosphate + CO2 (R00014, EC 1.2.4.1). Catalysed by pyruvate dehydrogenase E1 component subunit alpha: Tfu_3049; pyruvate dehydrogenase E1 component subunit beta: Tfu_3050.
Step 2: 2-(alpha-Hydroxyethyl)thiamine diphosphate + Enzyme N6-(lipoyl)lysine <=> [Dihydrolipoyllysine-residue acetyltransferase] S-acetyldihydrolipoyllysine + Thiamin diphosphate (R03270, EC 1.2.4.1). Catalysed by pyruvate dehydrogenase E1 component subunit alpha: Tfu_3049; pyruvate dehydrogenase E1 component subunit beta: Tfu_3050.
Step 3: [Dihydrolipoyllysine-residue acetyltransferase] S-acetyldihydrolipoyllysine <=> Acetyl-CoA + Enzyme N6-(dihydrolipoyl)lysine. Acetyl-CoA + Enzyme N6-(dihydrolipoyl)lysine <=> CoA + [Dihydrolipoyllysine-residue acetyltransferase] S-acetyldihydrolipoyllysine (R02569, EC 2.3.1.12). Catalysed by pyruvate dehydrogenase E2 component (dihydrolipoyllysine-residue acetyltransferase): Tfu_0993, Tfu_3051.
* Alternative to steps 1-3: Pyruvate => Acetyl-CoA. Pyruvate + CoA + NAD+ <=> Acetyl-CoA + CO2 + NADH + H+ (R00209, EC 1.2.1.104). Catalysed by pyruvate dehydrogenase E1 component subunit alpha: Tfu_3049; pyruvate dehydrogenase E1 component subunit beta: Tfu_3050; dihydrolipoyl dehydrogenase: Tfu_0994; pyruvate dehydrogenase E2 component (dihydrolipoyllysine-residue acetyltransferase): Tfu_0993, Tfu_3051. Alternatively: 2 Reduced ferredoxin + Acetyl-CoA + CO2 + 2 H+ <=> 2 Oxidized ferredoxin + Pyruvate + CoA (R01196, EC 1.2.7.11). Catalysed by 2-oxoglutarate/2-oxoacid ferredoxin oxidoreductase subunit alpha: Tfu_2674; 2-oxoglutarate/2-oxoacid ferredoxin oxidoreductase subunit beta: Tfu_2675.
Step 4: Enzyme N6-(dihydrolipoyl)lysine <=> Enzyme N6-(lipoyl)lysine. Enzyme N6-(dihydrolipoyl)lysine + NAD+ <=> Enzyme N6-(lipoyl)lysine + NADH + H+ (R07618, EC 1.8.1.4). Catalysed by dihydrolipoyl dehydrogenase: Tfu_0994.

[Further reactions]
* alpha-D-Glucose <=> beta-D-Glucose (R01602, EC 5.1.3.3). Catalysed by aldose 1-epimerase: Tfu_1083.
* beta-D-Glucose => beta-D-Glucose 6-phosphate. ATP + beta-D-Glucose <=> ADP + beta-D-Glucose 6-phosphate (R01600, EC 2.7.1.2). Catalysed by glucokinase: Tfu_0273, Tfu_1033.
* beta-D-Glucose => beta-D-Glucose 6-phosphate. Polyphosphate + beta-D-Glucose <=> Polyphosphate + beta-D-Glucose 6-phosphate (R02187, EC 2.7.1.63). Catalysed by polyphosphate glucokinase: Tfu_1811.
* alpha-D-Glucose 6-phosphate <=> beta-D-Glucose 6-phosphate (R02739, EC 5.3.1.9). Catalysed by glucose-6-phosphate isomerase: Tfu_2004.
* alpha-D-Glucose 6-phosphate <=> beta-D-Fructose 6-phosphate (R02740, EC 5.3.1.9). Catalysed by glucose-6-phosphate isomerase: Tfu_2004.
* D-Fructose 6-phosphate <=> D-Fructose 1,6-bisphosphate. Diphosphate + D-Fructose 6-phosphate <=> Orthophosphate + D-Fructose 1,6-bisphosphate (R00764, EC 2.7.1.90). Catalysed by ATP-dependent phosphofructokinase / diphosphate-dependent phosphofructokinase: Tfu_1037.
* Pyruvate <=> Phosphoenolpyruvate. ATP + Pyruvate + Orthophosphate <=> AMP + Phosphoenolpyruvate + Diphosphate (R00206, EC 2.7.9.1). Catalysed by pyruvate, orthophosphate dikinase: Tfu_0863.
* Acetyl-CoA => Acetate. ATP + Acetate + CoA <=> ADP + Acetyl-CoA + Orthophosphate (R00229, EC 6.2.1.13). Catalysed by acetate---CoA ligase (ADP-forming): Tfu_1302.
* Acetate => Acetyl-CoA. ATP + Acetate + CoA <=> AMP + Diphosphate + Acetyl-CoA (R00235, EC 6.2.1.1). Catalysed by acetyl-CoA synthetase: Tfu_1546, Tfu_2808, Tfu_2856.
* Acetaldehyde <=> Acetate. Acetaldehyde + NAD+ + H2O <=> Acetate + NADH + H+ (R00710, EC 1.2.1.3). Catalysed by aldehyde dehydrogenase (NAD+): Tfu_1471, Tfu_1776.
* Ethanol <=> Acetaldehyde. Ethanol + NAD+ <=> Acetaldehyde + NADH + H+ (R00754, EC 1.1.1.1). Catalysed by S-(hydroxymethyl)glutathione dehydrogenase / alcohol dehydrogenase: Tfu_1270, Tfu_1775; alcohol dehydrogenase, propanol-preferring: Tfu_1489, Tfu_2771.
* D-Glucose => alpha-D-Glucose 6-phosphate. Protein N(pi)-phospho-L-histidine + D-Glucose <=> Protein histidine + alpha-D-Glucose 6-phosphate (R02738, EC 2.7.1.199). Catalysed by sugar PTS system EIIA component: Tfu_2489.
* Salicin => Salicin 6-phosphate. Protein N(pi)-phospho-L-histidine + Salicin <=> Protein histidine + Salicin 6-phosphate (R04394, EC 2.7.1.-). Catalysed by sugar PTS system EIIA component: Tfu_2489.
* Salicin 6-phosphate => beta-D-Glucose 6-phosphate. Salicin 6-phosphate + H2O <=> Salicyl alcohol + beta-D-Glucose 6-phosphate (R05134, EC 3.2.1.86). Catalysed by 6-phospho-beta-glucosidase: Tfu_2768.
* Arbutin => Arbutin 6-phosphate. Protein N(pi)-phospho-L-histidine + Arbutin <=> Protein histidine + Arbutin 6-phosphate (R05132, EC 2.7.1.-). Catalysed by sugar PTS system EIIA component: Tfu_2489.
* Arbutin 6-phosphate => beta-D-Glucose 6-phosphate. Arbutin 6-phosphate + H2O <=> Hydroquinone + beta-D-Glucose 6-phosphate (R05133, EC 3.2.1.86). Catalysed by 6-phospho-beta-glucosidase: Tfu_2768.

[Compounds on the reference map, across all species]
Pyruvate; Acetyl-CoA; D-Glucose; Acetate; Oxaloacetate; Thiamin diphosphate; Phosphoenolpyruvate; Acetaldehyde; D-Fructose 6-phosphate; D-Glucose 1-phosphate; Glycerone phosphate; D-Glyceraldehyde 3-phosphate; (S)-Lactate; 3-Phospho-D-glycerate; beta-D-Glucose; 3-Phospho-D-glyceroyl phosphate; alpha-D-Glucose; D-Fructose 1,6-bisphosphate; Ethanol; 2-Phospho-D-glycerate; alpha-D-Glucose 6-phosphate; 2,3-Bisphospho-D-glycerate; beta-D-Glucose 6-phosphate; Salicin; 2-(alpha-Hydroxyethyl)thiamine diphosphate; Arbutin; Arbutin 6-phosphate; Salicin 6-phosphate; Enzyme N6-(lipoyl)lysine; Enzyme N6-(dihydrolipoyl)lysine; [Dihydrolipoyllysine-residue acetyltransferase] S-acetyldihydrolipoyllysine

[Modules complete in this genome]
* Glycolysis, core module involving three-carbon compounds (M00002)
* Gluconeogenesis, oxaloacetate => fructose-6P (M00003)
* Glycolysis (Embden-Meyerhof pathway), glucose => pyruvate (M00001)
* Pyruvate oxidation, pyruvate => acetyl-CoA (M00307)

[Related pathways]
* Citrate cycle (TCA cycle); Pentose phosphate pathway; Starch and sucrose metabolism; Pyruvate metabolism; Propanoate metabolism; Carbon fixation by Calvin cycle
